# Cysteine and methionine metabolism - Thermodesulfatator indicus
KEGG pathway tid00270
Organism: Thermodesulfatator indicus (Prokaryotes > Bacteria > Thermodesulfobacteriota > Thermodesulfatator)
The steps and any description are KEGG's general ones. This genome's genes are matched to them by orthology.
Class: Metabolism > Amino acid metabolism

[Methionine degradation (module M00035, partly present)]
Step 1: L-Methionine => S-Adenosyl-L-methionine. Orthophosphate + Diphosphate + S-Adenosyl-L-methionine <=> ATP + L-Methionine + H2O (R00177, EC 2.5.1.6). Catalysed by S-adenosylmethionine synthetase: Thein_1608, Thein_2202.
Step 2: S-Adenosyl-L-methionine => S-Adenosyl-L-homocysteine. Reaction R04858. No gene is listed for this step.
Step 3: S-Adenosyl-L-homocysteine => L-Homocysteine. S-Adenosyl-L-homocysteine + H2O <=> Adenosine + L-Homocysteine (R00192, EC 3.13.2.1). Catalysed by adenosylhomocysteinase: Thein_2201.
Step 4: L-Serine + L-Homocysteine => L-Cystathionine. Reaction R01290. No gene is listed for this step.

[Further reactions]
- S-Adenosyl-L-methionine => S-Adenosylmethioninamine. S-Adenosyl-L-methionine + H+ <=> S-Adenosylmethioninamine + CO2 (R00178, EC 4.1.1.50). Catalysed by S-adenosylmethionine decarboxylase: Thein_0660, Thein_1874.
- S-Adenosylmethioninamine => 5'-Methylthioadenosine. S-Adenosylmethioninamine + Putrescine <=> 5'-Methylthioadenosine + Spermidine (R01920, EC 2.5.1.16). Catalysed by spermidine synthase: Thein_0659, Thein_1167.
- S-Methyl-5-thio-D-ribose 1-phosphate <=> S-Methyl-5-thio-D-ribulose 1-phosphate (R04420, EC 5.3.1.23). Catalysed by methylthioribose-1-phosphate isomerase: Thein_1319.
- L-Aspartate => 4-Phospho-L-aspartate. ATP + L-Aspartate <=> ADP + 4-Phospho-L-aspartate (R00480, EC 2.7.2.4). Catalysed by aspartate kinase: Thein_0303.
- 4-Phospho-L-aspartate => L-Aspartate 4-semialdehyde. L-Aspartate 4-semialdehyde + Orthophosphate + NADP+ <=> 4-Phospho-L-aspartate + NADPH + H+ (R02291, EC 1.2.1.11). Catalysed by aspartate-semialdehyde dehydrogenase: Thein_1514.
- L-Aspartate 4-semialdehyde <=> L-Homoserine. L-Homoserine + NAD+ <=> L-Aspartate 4-semialdehyde + NADH + H+ (R01773, EC 1.1.1.3). Catalysed by homoserine dehydrogenase: Thein_0619.
- L-Aspartate 4-semialdehyde <=> L-Homoserine. L-Homoserine + NADP+ <=> L-Aspartate 4-semialdehyde + NADPH + H+ (R01775, EC 1.1.1.3). Catalysed by homoserine dehydrogenase: Thein_0619.
- 5'-Methylthioadenosine => 5'-S-Methyl-5'-thioinosine. 5'-Methylthioadenosine + H2O <=> 5'-S-Methyl-5'-thioinosine + Ammonia (R09660, EC 3.5.4.31). Catalysed by 5-methylthioadenosine/S-adenosylhomocysteine deaminase: Thein_1136.
- L-Aspartate 4-semialdehyde => L-Homocysteine. Hydrogen sulfide + L-Aspartate 4-semialdehyde + 2 Reduced ferredoxin + 2 H+ <=> L-Homocysteine + H2O + 2 Oxidized ferredoxin (R12505, EC 2.8.1.16). Catalysed by L-aspartate semialdehyde sulfurtransferase: Thein_1355; L-aspartate semialdehyde sulfurtransferase ferredoxin: Thein_0533.
- S-Inosyl-L-homocysteine => S-Adenosyl-L-homocysteine. S-Adenosyl-L-homocysteine + H2O <=> S-Inosyl-L-homocysteine + Ammonia (R00193, EC 3.5.4.28). Catalysed by 5-methylthioadenosine/S-adenosylhomocysteine deaminase: Thein_1136.
- 2-Oxobutanoate <=> (S)-2-Aminobutanoate. (S)-2-Aminobutanoate + 2-Oxoglutarate <=> 2-Oxobutanoate + L-Glutamate (R10991, EC 2.6.1.42). Catalysed by branched-chain amino acid aminotransferase: Thein_1369.
- 3-Sulfino-L-alanine => 3-Sulfinylpyruvate. 3-Sulfino-L-alanine + 2-Oxoglutarate <=> 3-Sulfinylpyruvate + L-Glutamate (R02619, EC 2.6.1.1). Catalysed by aspartate aminotransferase: Thein_1377; aspartate aminotransferase: Thein_2212.
- L-Cysteine <=> Mercaptopyruvate. L-Cysteine + 2-Oxoglutarate <=> Mercaptopyruvate + Glutamate (R00896, EC 2.6.1.1). Catalysed by aspartate aminotransferase: Thein_1377; aspartate aminotransferase: Thein_2212.
- L-Cysteate <=> 3-Sulfopyruvate. L-Cysteate + 2-Oxoglutarate <=> 3-Sulfopyruvate + L-Glutamate (R02433, EC 2.6.1.1). Catalysed by aspartate aminotransferase: Thein_1377; aspartate aminotransferase: Thein_2212.
- L-Cysteine <=> D-Cysteine (R00903, EC 5.1.1.10). Catalysed by amino-acid racemase: Thein_0386.
- 3-Phosphonooxypyruvate <=> 3-Phospho-D-glycerate. 3-Phospho-D-glycerate + NAD+ <=> 3-Phosphonooxypyruvate + NADH + H+ (R01513, EC 1.1.1.95). Catalysed by D-3-phosphoglycerate dehydrogenase / 2-oxoglutarate reductase: Thein_0855.
- (2R)-3-Sulfolactate <=> 3-Sulfopyruvate. (2R)-3-Sulfolactate + NAD+ <=> 3-Sulfopyruvate + NADH + H+ (R07136, EC 1.1.1.37). Catalysed by malate dehydrogenase: Thein_1427.
